Protein pupylation in Jiangella anatolica

Class: Protein modification. Proteins placed by automatic annotation (unreviewed entries).

Other members. Genes: pafA (C1I92_08190, A0A2W2BAM4)
